One subsystem of 2589786.3 (emmamglass/ProbioticsAndWomensHealth), a genome-scale metabolic model of Streptococcus shenyangsis: 57 reactions and 48 genes.
The model file names no subsystems; reactions are grouped by the subsystem or pathway that their identifiers have in BiGG, VMH, KEGG or MetaCyc, so a group may be only a fragment of its pathway.
The model names genes by KEGG entries, such as spd:SPD_0736. These are probably homologs, not this organism's own genes.

reaction | equation | compartment | EC | gene rule | PMID
Thymidine:Phosphate Deoxy-Alpha-D-Ribosyltransferase | Thymidine + Phosphate <-> deoxyribose-1-phosphate + Thymine | cytosol | 2.4.2.2, 2.4.2.4 | spd:SPD_0736 or std:SPPN_04255 | -
deoxyuridine:orthophosphate 2-deoxy-D-ribosyltransferase | Deoxyuridine + Phosphate <-> Uracil + deoxyribose-1-phosphate | cytosol | 2.4.2.1, 2.4.2.23, 2.4.2.3 | spd:SPD_0736 or smb:smi_0879 or std:SPPN_04255 or psyt:DSAG12_03462 or sgw:D7D53_03290 | -
Uridine:Phosphate Alpha-D-Ribosyltransferase | Phosphate + Uridine <-> Ribose 1-phosphate + Uracil | cytosol | 2.4.2.2, 2.4.2.3 | spd:SPD_0736 or std:SPPN_04255 or psyt:DSAG12_03462 | -
UMP diphosphorylase | Uracil + PRPP -> PPi + H+ + UMP | cytosol | 2.4.2.9 | std:SPPN_06350 or spd:SPD_0649 | -
ITP:uridine 5'-phosphotransferase | ITP + Uridine <-> IDP + UMP + H+ | cytosol | 2.7.1.48 | spd:SPD_0191 or stv:V470_03930 | -
ITP:cytidine 5'-phosphotransferase | ITP + Cytidine <-> CMP + H+ + IDP | cytosol | 2.7.1.48 | spd:SPD_0191 or stv:V470_03930 | -
dUTP:uridine 5'-phosphotransferase | dUTP + Uridine <-> dUDP + H+ + UMP | cytosol | 2.7.1.48 | spd:SPD_0191 or stv:V470_03930 | -
dGTP:uridine 5'-phosphotransferase | dGTP + Uridine <-> dGDP + H+ + UMP | cytosol | 2.7.1.48 | spd:SPD_0191 or stv:V470_03930 | -
GTP:uridine 5'-phosphotransferase | GTP + Uridine <-> GDP + H+ + UMP | cytosol | 2.7.1.48 | spd:SPD_0191 or stv:V470_03930 | -
UTP:uridine 5'-phosphotransferase | UTP + Uridine <-> UDP + H+ + UMP | cytosol | 2.7.1.48 | spd:SPD_0191 or stv:V470_03930 | -
dCTP:uridine 5'-phosphotransferase | Uridine + dCTP <-> H+ + UMP + dCDP | cytosol | 2.7.1.48 | spd:SPD_0191 or stv:V470_03930 | -
dTTP:uridine 5'-phosphotransferase | Uridine + TTP <-> H+ + UMP + dTDP | cytosol | 2.7.1.48 | spd:SPD_0191 or stv:V470_03930 | -
ATP:uridine 5'-phosphotransferase | ATP + Uridine <-> ADP + H+ + UMP | cytosol | 2.7.1.48 | spd:SPD_0191 or stv:V470_03930 | -
dATP:uridine 5'-phosphotransferase | dATP + Uridine <-> H+ + UMP + dADP | cytosol | 2.7.1.48 | spd:SPD_0191 or stv:V470_03930 | -
Ump Kinase | ATP + H+ + UMP <-> ADP + UDP | cytosol | 2.7.4.14, 2.7.4.22, 2.7.4.4 | snv:SPNINV200_08630 or spx:SPG_1527 | -
dATP:cytidine 5'-phosphotransferase | dATP + Cytidine <-> dADP + CMP + H+ | cytosol | 2.7.1.48 | spd:SPD_0191 or stv:V470_03930 | -
dTTP:cytidine 5'-phosphotransferase | TTP + Cytidine <-> dTDP + CMP + H+ | cytosol | 2.7.1.48 | spd:SPD_0191 or stv:V470_03930 | -
Thymidylate Kinase | dTMP + ATP + H+ <-> ADP + dTDP | cytosol | 2.7.4.12, 2.7.4.13, 2.7.4.9 | strn:SNAG_1238 or plan:A1s21148_00165 | -
Dtdp Phosphotransferase | ATP + dTDP <-> ADP + TTP | cytosol | 2.7.4.6 | smb:smi_1845 | -
dCTP:cytidine 5'-phosphotransferase | dCTP + Cytidine <-> CMP + dCDP + H+ | cytosol | 2.7.1.48 | spd:SPD_0191 or stv:V470_03930 | -
2'-Deoxycytidine diphosphate:oxidized-thioredoxin 2'-oxidoreductase | CDP + trdrd <-> H2O + dCDP + trdox | cytosol | 1.17.4.1 | jpo:G7058_09485 or abi:Aboo_1160 or sgw:D7D53_04665 or cmu:TC_0214 or spd:SPD_1043 | -
Dcdp Phosphotransferase | ATP + dCDP <-> ADP + dCTP | cytosol | 2.7.4.6 | smb:smi_1845 | -
dCTP nucleotidohydrolase | dCTP + H2O -> PPi + 2 H+ + dCMP | cytosol | 3.6.1.12, 3.6.1.65, 3.6.1.9 | kqi:F1D05_37575 | -
Dcmp Aminohydrolase | dCMP + H2O + H+ <-> dUMP + NH3 | cytosol | 3.5.4.12 | smb:smi_1420 | -
ATP:dUMP phosphotransferase | ATP + H+ + dUMP <-> ADP + dUDP | cytosol | 2.7.4.4, 2.7.4.9 | strn:SNAG_1238 or plan:A1s21148_00165 | -
dUTP:cytidine 5'-phosphotransferase | dUTP + Cytidine <-> CMP + H+ + dUDP | cytosol | 2.7.1.48 | spd:SPD_0191 or stv:V470_03930 | -
2'-Deoxyuridine 5'-diphosphate:oxidized-thioredoxin | UDP + trdrd <-> H2O + dUDP + trdox | cytosol | 1.17.4.1 | jpo:G7058_09485 or abi:Aboo_1160 or sgw:D7D53_04665 or cmu:TC_0214 or spd:SPD_1043 | -
Dudp Phosphotransferase | ATP + dUDP <-> ADP + dUTP | cytosol | 2.7.4.6 | smb:smi_1845 | -
Dutp Pyrophosphatase | H2O + dUTP -> PPi + 2 H+ + dUMP | cytosol | 3.6.1.19, 3.6.1.23 | smb:smi_0026 or sgw:D7D53_07255 or ntr:B0W44_04475 | -
ATP:deoxyuridine 5'-phosphotransferase | ATP + Deoxyuridine <-> ADP + H+ + dUMP | cytosol | 2.7.1.21 | sgw:D7D53_04570 | -
5,10-Methylenetetrahydrofolate:dUMP C-methyltransferase | 5-10-Methylenetetrahydrofolate + dUMP -> dTMP + Dihydrofolate | cytosol | 2.1.1.45 | spn:SP_0669 | -
ATP:thymidine 5'-phosphotransferase | Thymidine + ATP <-> dTMP + ADP + H+ | cytosol | 2.7.1.21 | sgw:D7D53_04570 | -
Thioredoxin Reductase (Nadph) | NADPH + H+ + trdox <-> NADP + trdrd | cytosol | 1.6.4.5, 1.8.1.9 | msal:DSM43276_02439 or sphe:GFH32_17950 or bprc:D521_1445 or pasa:BAOM_2122 or snt:SPT_0817 | -
Cytidylate Kinase | ATP + H+ + dCMP <-> ADP + dCDP | cytosol | 2.7.4.14, 2.7.4.25 | spx:SPG_1527 | -
dCDP nucleotidohydrolase | H2O + dCDP -> Phosphate + 2 H+ + dCMP | cytosol | 3.6.1.12, 3.6.1.6 | kqi:F1D05_37575 | -
dGTP:cytidine 5'-phosphotransferase | dGTP + Cytidine <-> CMP + H+ + dGDP | cytosol | 2.7.1.48 | spd:SPD_0191 or stv:V470_03930 | -
Cytidine:orthophosphate alpha-D-ribosyltransferase | Cytosine + Ribose 1-phosphate -> Phosphate + Cytidine | cytosol | 2.4.2.2 | spd:SPD_0736 or std:SPPN_04255 | -
UTP:cytidine 5'-phosphotransferase | UTP + Cytidine <-> UDP + CMP + H+ | cytosol | 2.7.1.48 | spd:SPD_0191 or stv:V470_03930 | -
ATP:cytidine 5'-phosphotransferase | ATP + Cytidine <-> ADP + CMP + H+ | cytosol | 2.7.1.-, 2.7.1.213, 2.7.1.48 | spd:SPD_0191 or stv:V470_03930 | -
GTP:cytidine 5'-phosphotransferase | GTP + Cytidine <-> GDP + CMP + H+ | cytosol | 2.7.1.-, 2.7.1.48 | spd:SPD_0191 or stv:V470_03930 | -
Cytidine Deaminase | H2O + H+ + Cytidine <-> NH3 + Uridine | cytosol | 3.5.4.5 | fpr:FP2_09840 or sgw:D7D53_02785 or sagp:V193_04415 or sans:DK43_08140 | -
Deoxycytidine aminohydrolase | Deoxycytidine + H2O + H+ <-> NH3 + Deoxyuridine | cytosol | 3.5.4.14, 3.5.4.5 | fpr:FP2_09840 or sgw:D7D53_02785 or sagp:V193_04415 or sans:DK43_08140 | -
CARBPSYN-RXN | H2CO3 + H2O + 2 ATP + L-Glutamine -> 2 ADP + Phosphate + L-Glutamate + 2 H+ + Carbamoylphosphate | cytosol | 6.3.5.5 | smb:smi_1233 or haxi:HAALTHF_04080n or std:SPPN_06340 | -
ASPCARBTRANS-RXN | Carbamoylphosphate + L-Aspartate -> N-Carbamoyl-L-aspartate + Phosphate + H+ | cytosol | 2.1.3.2 | std:SPPN_06345 | -
Dihydroorotase | H+ + N-Carbamoyl-L-aspartate <-> H2O + S-Dihydroorotate | cytosol | 3.5.2.3 | sgw:D7D53_04155 | -
(S)-Dihydroorotate:Nad+ Oxidoreductase | S-Dihydroorotate + NAD <-> Orotate + NADH + H+ | cytosol | 1.3.1.14, 1.3.3.2 | pmx:PERMA_0405 or spn:SP_0964 | -
OPRT | PPi + H+ + Orotidylic acid <-> PRPP + Orotate | cytosol | 2.4.2.10 | spn:SP_0702 | -
Dihydroorotate Dehydrogenase (Ambiguous) | O2 + S-Dihydroorotate -> H2O2 + Orotate | cytosol | 1.3.3.1, 1.3.98.1 | sgw:D7D53_05105 | -
P1,P4-Bis(5'-Uridyl)-Tetraphosphate Uridylohydrolase | UppppU + H2O -> UTP + H+ + UMP | cytosol | 3.6.1.17 | pog:Pogu_2686 | -
ATP:UDP phosphotransferase | ATP + UDP <-> ADP + UTP | cytosol | 2.7.4.6 | smb:smi_1845 | -
CTP synthase | H2O + ATP + L-Glutamine + UTP -> ADP + Phosphate + L-Glutamate + CTP + 2 H+ | cytosol | 6.3.4.2 | spn:SP_0494 | -
ATP:CDP phosphotransferase | ATP + CDP <-> ADP + CTP | cytosol | 2.7.4.6 | smb:smi_1845 | -
Utp:Ammonia Ligase (Adp-Forming) | ATP + NH3 + UTP -> ADP + Phosphate + CTP + 2 H+ | cytosol | 6.3.4.2 | spn:SP_0494 | -
3-Hydroxypropionate:Nadp+ Oxidoreductase | Hydracrylic acid + NADP <-> 3-Oxopropanoate + NADPH + H+ | cytosol | 1.1.1.-, 1.1.1.298 | smb:smi_0406 | -
ODCase | Orotidylic acid + H+ -> CO2 + UMP | cytosol | 4.1.1.23 | snv:SPNINV200_06180 | -
Atp:2'-Deoxy-5-Hydroxymethylcytidine-5'-Diphosphate Phosphotransferase | 2'-Deoxy-5-hydroxymethylcytidine-5'-diphosphate + ATP <-> 2'-Deoxy-5-hydroxymethylcytidine-5'-triphosphate + ADP | cytosol | 2.7.4.6 | smb:smi_1845 | -
Cytidylate Kinase | ATP + CMP + H+ <-> ADP + CDP | cytosol | 2.7.4.14, 2.7.4.25 | spx:SPG_1527 | -

Subsystem: Pyrimidine metabolism